MapMan bin: Cell cycle organisation > DNA replication > elongation > single-stranded-DNA binding RPA complex > component RPA1
Species: Coffea canephora
Database: MapMan bin assignment (PLAZA 5.0)
Identifier: 13.2.3.5.1
Parent bin: Cell cycle organisation > DNA replication > elongation > single-stranded-DNA binding RPA complex

Genes assigned to this bin (3):
- Cc08_g05150
- Cc06_g11960
- Cc00_g07660
